Carbohydrate-active enzymes of one genome, by CAZy family (locus or protein name [GenBank protein]).
Glycoside Hydrolases (GH) in 27 proteins; GlycosylTransferases (GT) in 43 proteins; Carbohydrate Esterases (CE) in 13 proteins; Auxiliary Activitys (AA) in 2 proteins; Carbohydrate-Binding Modules (CBM) in 13 proteins

GH4 (1): HIS92_11905 (CelF) [QJU64960.1]
GH5 (1): HIS92_03300 [QJU63355.1]
GH13 (5): HIS92_03000 (AmyS) [QJU63300.1]; HIS92_15685 [QJU65624.1]; HIS92_16765 (TreC) [QJU65817.1]; HIS92_06040 (MalL) [QJU63876.1]; HIS92_19435 [QJU66292.1]
GH18 (1): HIS92_04330 [QJU63556.1]
GH18+CBM2 (1): HIS92_15760 [QJU65639.1]
GH18+CE4+GT2 (1): HIS92_02755 [QJU63253.1]
GH23 (2): HIS92_21935 [QJU66772.1]; HIS92_04190 [QJU67377.1]
GH25 (4): HIS92_04750 [QJU63634.1]; HIS92_04095 [QJU63510.1]; HIS92_00020 [QJU62756.1]; HIS92_24720 [QJU67296.1]
GH73 (1): HIS92_18030 [QJU66037.1]
GH113 (1): HIS92_02010 [QJU63116.1]
GH126 (1): HIS92_11975 [QJU64974.1]
GH170 (3): HIS92_17785 [QJU65991.1]; HIS92_17605 [QJU65955.1]; HIS92_17635 [QJU65961.1]
GHnc (1): HIS92_23140 [QJU66997.1]
GT1 (1): HIS92_23650 [QJU67094.1]
GT2 (11): HIS92_12050 [QJU64989.1]; HIS92_21575 [QJU66705.1]; HIS92_03195 [QJU63336.1]; HIS92_24510 [QJU67256.1]; HIS92_13085 [QJU65189.1]; HIS92_13070 [QJU65186.1]; HIS92_13100 [QJU65192.1]; HIS92_12200 [QJU65019.1]; HIS92_22035 [QJU66791.1]; HIS92_03200 [QJU67372.1]; HIS92_19715 [QJU66346.1]
GT2+GT2 (3): HIS92_16065 [QJU67464.1]; HIS92_23000 [QJU66972.1]; HIS92_16050 [QJU65697.1]
GT4 (5): HIS92_09745 [QJU64580.1]; HIS92_21295 (BshA) [QJU66653.1]; HIS92_12205 [QJU65020.1]; HIS92_13040 [QJU65180.1]; HIS92_21580 [QJU66706.1]
GT5 (1): HIS92_10355 (GlgA) [QJU67421.1]
GT26 (2): HIS92_00250 [QJU62799.1]; HIS92_13035 [QJU65179.1]
GT28 (4): HIS92_04465 [QJU63582.1]; HIS92_07295 (MurG) [QJU64111.1]; HIS92_05510 (MurG) [QJU67386.1]; HIS92_16085 [QJU65702.1]
GT35 (1): HIS92_10350 (GlgP) [QJU64696.1]
GT51 (6): HIS92_21365 [QJU66667.1]; HIS92_20895 [QJU66576.1]; HIS92_12820 [QJU65136.1]; HIS92_16330 [QJU65732.1]; HIS92_24780 [QJU67306.1]; HIS92_19050 [QJU66220.1]
GT102 (1): HIS92_24515 [QJU67257.1]
GT119 (4): HIS92_05515 (SpovE) [QJU63778.1]; HIS92_05700 [QJU63810.1]; HIS92_06780 [QJU64017.1]; HIS92_19710 [QJU66345.1]
GT121 (1): HIS92_21570 [QJU66704.1]
GTnc (1): HIS92_03165 (PseG) [QJU63330.1]
GTnc+GTnc (1): HIS92_03250 [QJU63345.1]
CE4 (10): HIS92_22505 [QJU66881.1]; HIS92_04985 [QJU63676.1]; HIS92_01600 [QJU63042.1]; HIS92_11880 [QJU64955.1]; HIS92_23150 [QJU66999.1]; HIS92_14320 (PdaB) [QJU65404.1]; HIS92_00560 [QJU62856.1]; HIS92_03805 (PdaB) [QJU63453.1]; HIS92_23100 [QJU66990.1]; HIS92_15955 (PdaA) [QJU65678.1]
CE9 (1): HIS92_06250 (NagA) [QJU67393.1]
CE14 (1): HIS92_21290 (Bshb1) [QJU66652.1]
AA10 (1): HIS92_00050 [QJU62760.1]
AA10+CBM5 (1): HIS92_03215 [QJU63339.1]
CBM34+GH13 (1): HIS92_06035 [QJU63875.1]
CBM48+GH13 (1): HIS92_10370 (GlgB) [QJU64699.1]
CBM50 (4): HIS92_21015 [QJU66599.1]; HIS92_21050 [QJU66605.1]; HIS92_08325 (SpoviD) [QJU64314.1]; HIS92_08155 (ExsA) [QJU64280.1]
CBM50+CBM50 (1): HIS92_04540 [QJU63596.1]
CBM50+CBM50+GH18 (1): HIS92_03760 [QJU63444.1]
CBM68+CBM48+GH13 (1): HIS92_09475 (PulA) [QJU64528.1]
CBM92 (1): HIS92_03290 [QJU63353.1]

The entry described above is Bacillus thuringiensis serovar israelensis BGSC 4Q7rifR.